# Vesicle trafficking > exocytic trafficking > exocytosis regulation

Organism: Oryza sativa ssp. japonica
Source: MapMan bin assignment (PLAZA 5.0)

Vesicle trafficking > exocytic trafficking > exocytosis regulation > Exocyst-associated SCD complex (3):
LOC4326316 LOC4326960 LOC4350603

Vesicle trafficking > exocytic trafficking > exocytosis regulation > regulatory protein (SCAMP) (7):
LOC4343617, LOC9266378, LOC4333331, LOC107277085, LOC4339247, LOC4327836, LOC4336849

Vesicle trafficking > exocytic trafficking > exocytosis regulation > regulatory protein (NERD1) (1):
LOC4327975

Identifier: 22.5.2
Parent bin: Vesicle trafficking > exocytic trafficking
Child terms with annotated genes: Vesicle trafficking > exocytic trafficking > exocytosis regulation > Exocyst-associated SCD complex (3); Vesicle trafficking > exocytic trafficking > exocytosis regulation > regulatory protein (SCAMP) (7); Vesicle trafficking > exocytic trafficking > exocytosis regulation > regulatory protein (NERD1) (1)
